Lysine biosynthesis in Nitratireductor soli ZZ 1
Subsystem of EMBL GEMs Nitratireductor soli ZZ 1, a genome-scale metabolic model of Nitratireductor soli ZZ 1. It holds 3 reactions and 2 genes.
The model file names no subsystems; reactions are grouped by the subsystem or pathway that their identifiers have in BiGG, VMH, KEGG or MetaCyc, so a group may be only a fragment of its pathway.

reaction | equation | compartment | EC | gene rule | PMID
L-2,3,4,5-tetrahydrodipicolinate N2-acetyltransferase | Acetyl-CoA + H2O + 2,3,4,5-Tetrahydrodipicolinate -> Coenzyme A + N-Acetyl-L-2-amino-6-oxopimelate | cytosol | 2.3.1.89 | WP_048648640.1 | -
E N-acetyl-L,L-diaminopimelate aminotransferase | L-Glutamate + N-Acetyl-L-2-amino-6-oxopimelate <-> 2-Oxoglutarate + N6-Acetyl-LL-2,6-diaminoheptanedioate | cytosol | 2.6.1.- | WP_048648313.1 | -
N-acetyl-L,L-diaminopimelate deacetylase | H2O + N6-Acetyl-LL-2,6-diaminoheptanedioate <-> LL-2,6-Diaminoheptanedioate + Acetate | cytosol | 3.5.1.47 | - | -